# alpha-Linolenic acid metabolism - Acidiphilium cryptum
KEGG pathway acr00592
Organism: Acidiphilium cryptum (Prokaryotes > Bacteria > Alphaproteobacteria > Acidiphilium)
The steps and any description are KEGG's general ones. This genome's genes are matched to them by orthology.
Class: Metabolism > Lipid metabolism

Reactions
- 3-Oxo-OPC8-CoA => OPC6-CoA. OPC6-CoA + Acetyl-CoA <=> CoA + 3-Oxo-OPC8-CoA (R07891, EC 2.3.1.16). Catalysed by acetyl-CoA acyltransferase: Acry_0005.
- 3-Oxo-OPC6-CoA => OPC4-CoA. OPC4-CoA + Acetyl-CoA <=> CoA + 3-Oxo-OPC6-CoA (R07895, EC 2.3.1.16). Catalysed by acetyl-CoA acyltransferase: Acry_0005.
- 3-Oxo-OPC4-CoA => (+)-7-Isojasmonic acid CoA. (+)-7-Isojasmonic acid CoA + Acetyl-CoA <=> CoA + 3-Oxo-OPC4-CoA (R07899, EC 2.3.1.16). Catalysed by acetyl-CoA acyltransferase: Acry_0005.
